# Lipid metabolism > lipid degradation > triacylglycerol lipase activities > diacyl-/triacylglycerol lipase activities > lipase (ATGL)

Organism: Carpinus fangiana
Source: MapMan bin assignment (PLAZA 5.0)

Genes assigned to this bin (1):
- Cfa005536

Identifier: 5.7.1.2.4
Parent bin: Lipid metabolism > lipid degradation > triacylglycerol lipase activities > diacyl-/triacylglycerol lipase activities
